7-cyano-7-deazaguanine biosynthesis in Bacillus fungorum

Class: Purine metabolism. Proteins placed by automatic annotation (unreviewed entries).

Member: 6-carboxytetrahydropterin synthase (EC 4.1.2.50). Genes: queD (CO726_06680, A0A2G6QFU0)
  7,8-dihydroneopterin 3'-triphosphate + H2O = 6-carboxy-5,6,7,8-tetrahydropterin + triphosphate + acetaldehyde + 2 H(+) [RHEA:27966]
Member: 7-carboxy-7-deazaguanine synthase (EC 4.3.99.3). Genes: queE (CO726_06685, A0A2G6QH06)
  6-carboxy-5,6,7,8-tetrahydropterin + H(+) = 7-carboxy-7-carbaguanine + NH4(+) [RHEA:27974]
Member: 7-cyano-7-deazaguanine synthase (EC 6.3.4.20). Genes: queC (CO726_06675, A0A2G6QFT2)
  7-carboxy-7-carbaguanine + NH4(+) + 2 ATP = 7-cyano-7-carbaguanine + 2 AMP + 2 diphosphate + 2 H(+) [RHEA:27982]
